Organism: Sphingosinithalassobacter tenebrarum zrk23, genome GCF_011057975.1 (Alphaproteobacteria); 10 of 14 orthologous groups of one pathway present.

- GlnS, Glutamyl-tRNA synthetase (COG0008; EC 6.1.1.17): G5C33_RS00930 (WP_165325494.1, 447 aa), G5C33_RS12070 (WP_266095903.1, 469 aa), G5C33_RS18990 (WP_165328583.1, 340 aa)
- HemB, Delta-aminolevulinic acid dehydratase (porphobilinogen synthase) (COG0113; EC 4.2.1.24): G5C33_RS13165 (WP_165327639.1, 328 aa)
- HemC, Porphobilinogen deaminase (COG0181; EC 2.5.1.61): G5C33_RS01770 (WP_165325634.1, 305 aa)
- HemD, Uroporphyrinogen-III synthase (COG1587; EC 4.2.1.75): G5C33_RS01765 (WP_165325633.1, 222 aa)
- HemE, Uroporphyrinogen-III decarboxylase (COG0407; EC 4.1.1.37): G5C33_RS01180 (WP_165325537.1, 344 aa)
- HemF, Coproporphyrinogen III oxidase, oxygen-dependent (COG0408; EC 1.3.3.3): G5C33_RS04535 (WP_165326124.1, 279 aa)
- HemN, Coproporphyrinogen III oxidase, SAM-dependent (COG0635; EC 1.3.98.3): G5C33_RS05360 (WP_165326277.1, 394 aa), G5C33_RS18320 (WP_165328466.1, 440 aa)
- HemJ, Protoporphyrinogen oxidase HemJ (COG1981; EC 1.3.99.-): G5C33_RS01185 (WP_165325538.1, 148 aa)
- HemH, Protoheme ferro-lyase (ferrochelatase) (COG0276; EC 4.99.1.1): G5C33_RS19060 (WP_165328594.1, 335 aa)
- CysG2, Siroheme synthase (precorrin-2 oxidase/ferrochelatase domain) (COG1648; EC 1.3.1.76): G5C33_RS02330 (WP_165325738.1, 258 aa)
Not found in this genome: HemA (COG0373), HemL (COG0001), FldA (COG0716), HemY (COG1232)

Pathway or system: Heme biosynthesis.
